Methylglyoxal degradation in Novosphingobium chloroacetimidivorans

Class: Secondary metabolite metabolism. Proteins placed by automatic annotation (unreviewed entries).

Sub-pathway: (R)-lactate from methylglyoxal
Step 2 of 2: hydroxyacylglutathione hydrolase (EC 3.1.2.6). Genes: gloB (HNO88_000163, A0A7W7NU64)
  an S-(2-hydroxyacyl)glutathione + H2O = a 2-hydroxy carboxylate + glutathione + H(+) [RHEA:21864]
